Glyoxylate cycle in Streptomyces mexicanus

Class: Carbohydrate metabolism. Proteins placed by automatic annotation (unreviewed entries).

Sub-pathway: (S)-malate from isocitrate
Step 2 of 2: malate synthase (EC 2.3.3.9). Genes: H1R13_09090 (A0A7X1HYS7)
  glyoxylate + acetyl-CoA + H2O = (S)-malate + CoA + H(+) [RHEA:18181]
